Organism: Kitasatospora gansuensis. Proteins placed by automatic annotation (unreviewed entries).

Other members. Genes: F4556_005977 (A0A7W7WK45)

Pathway: glycosylphosphatidylinositol-anchor biosynthesis (glycolipid biosynthesis) in Kitasatospora gansuensis.
